Organism: Parafrankia colletiae. Proteins placed by automatic annotation (unreviewed entries).

Member: phosphoenolpyruvate guanylyltransferase (EC 2.7.7.105). Genes: fbiD (CC117_10085, A0A1S1RD58)
  phosphoenolpyruvate + GTP + H(+) = enolpyruvoyl-2-diphospho-5'-guanosine + diphosphate [RHEA:30519]

Pathway: coenzyme F420 biosynthesis (cofactor biosynthesis) in Parafrankia colletiae.
